# Ascorbate and aldarate metabolism - Brevundimonas sp. AJA228-03
KEGG pathway brea00053
Organism: Brevundimonas sp. AJA228-03 (Prokaryotes > Bacteria > Alphaproteobacteria > Brevundimonas)
The steps and any description are KEGG's general ones. This genome's genes are matched to them by orthology.
Class: Metabolism > Carbohydrate metabolism

## UDP-GlcA/GalA biosynthesis, UDP-Glc => UDP-GlcA => UDP-GalA (module M00999, complete in this genome)
1. UDP-glucose => UDP-glucuronate. UDP-glucose + H2O + 2 NAD+ <=> UDP-glucuronate + 2 NADH + 2 H+ (R00286, EC 1.1.1.22). Catalysed by UDPglucose 6-dehydrogenase: HZ989_05080.
2. UDP-glucuronate <=> UDP-D-galacturonate (R01385, EC 5.1.3.6). Catalysed by UDP-glucuronate 4-epimerase: HZ989_13650.

## Further reactions
* D-Glucuronolactone <=> D-Glucarate. D-Glucuronolactone + NAD+ + 2 H2O <=> D-Glucarate + NADH + H+ (R02957, EC 1.2.1.3). Catalysed by aldehyde dehydrogenase (NAD+): HZ989_08825.
* 2,5-Dioxopentanoate <=> 2-Oxoglutarate. 2,5-Dioxopentanoate + NADP+ + H2O <=> 2-Oxoglutarate + NADPH + H+ (R00264, EC 1.2.1.3). Catalysed by aldehyde dehydrogenase (NAD+): HZ989_08825.

## Modules complete in this genome
* UDP-GlcA/GalA biosynthesis, UDP-Glc => UDP-GlcA => UDP-GalA (M00999)
